Galactose metabolism in Micromonospora olivasterospora

Class: Carbohydrate metabolism. Proteins placed by automatic annotation (unreviewed entries).

Member: UDP-glucose--hexose-1-phosphate uridylyltransferase (EC 2.7.7.12). Genes: JD77_01438 (A0A562I740)
  alpha-D-galactose 1-phosphate + UDP-alpha-D-glucose = alpha-D-glucose 1-phosphate + UDP-alpha-D-galactose [RHEA:13989]
Member: UDP-glucose 4-epimerase (EC 5.1.3.2). Genes: JD77_03278 (A0A562IBP5)
  UDP-alpha-D-glucose = UDP-alpha-D-galactose [RHEA:22168]
